L-lysine biosynthesis via DAP pathway in Nonomuraea polychroma

Class: Amino-acid biosynthesis. Proteins placed by automatic annotation (unreviewed entries).

Sub-pathway: (S)-tetrahydrodipicolinate from L-aspartate
Step 1 of 4: aspartate kinase (EC 2.7.2.4). Genes: EDD27_8755 (A0A438MJA2)
  L-aspartate + ATP = 4-phospho-L-aspartate + ADP [RHEA:23776]
Step 2 of 4: aspartate-semialdehyde dehydrogenase (EC 1.2.1.11). Genes: asd (EDD27_8754, A0A438MK45)
  L-aspartate 4-semialdehyde + phosphate + NADP(+) = 4-phospho-L-aspartate + NADPH + H(+) [RHEA:24284]
Step 3 of 4: 4-hydroxy-tetrahydrodipicolinate synthase (EC 4.3.3.7). Genes: dapA (EDD27_0354, A0A438LXD8), EDD27_8722 (A0A438MK22)
  L-aspartate 4-semialdehyde + pyruvate = (2S,4S)-4-hydroxy-2,3,4,5-tetrahydrodipicolinate + H2O + H(+) [RHEA:34171]
Step 4 of 4: 4-hydroxy-tetrahydrodipicolinate reductase (EC 1.17.1.8). Genes: dapB (EDD27_0328, A0A438LXN7)
  (S)-2,3,4,5-tetrahydrodipicolinate + NADP(+) + H2O = (2S,4S)-4-hydroxy-2,3,4,5-tetrahydrodipicolinate + NADPH + H(+) [RHEA:35331]
  (S)-2,3,4,5-tetrahydrodipicolinate + NAD(+) + H2O = (2S,4S)-4-hydroxy-2,3,4,5-tetrahydrodipicolinate + NADH + H(+) [RHEA:35323]

Sub-pathway: LL-2,6-diaminopimelate from (S)-tetrahydrodipicolinate (succinylase route)
Step 1 of 3: 2,3,4,5-tetrahydropyridine-2,6-dicarboxylate N-succinyltransferase (EC 2.3.1.117). Genes: dapD (EDD27_1941, A0A438M1F8)
  (S)-2,3,4,5-tetrahydrodipicolinate + succinyl-CoA + H2O = (S)-2-succinylamino-6-oxoheptanedioate + CoA [RHEA:17325]
Step 3 of 3: succinyl-diaminopimelate desuccinylase (EC 3.5.1.18). Genes: EDD27_2837 (A0A438M3K6)
  N-succinyl-(2S,6S)-2,6-diaminopimelate + H2O = (2S,6S)-2,6-diaminopimelate + succinate [RHEA:22608]

Sub-pathway: DL-2,6-diaminopimelate from LL-2,6-diaminopimelate
Step 1 of 1: diaminopimelate epimerase (EC 5.1.1.7). Genes: dapF (EDD27_0437, A0A438LX97)
  (2S,6S)-2,6-diaminopimelate = meso-2,6-diaminopimelate [RHEA:15393]

Sub-pathway: L-lysine from DL-2,6-diaminopimelate
Step 1 of 1: diaminopimelate decarboxylase (EC 4.1.1.20). Genes: lysA (EDD27_10782, A0A438MPS2)
  meso-2,6-diaminopimelate + H(+) = L-lysine + CO2 [RHEA:15101]
